Organism: Tranquillimonas rosea. Proteins placed by automatic annotation (unreviewed entries).

Sub-pathway: pyridoxine 5'-phosphate from D-erythrose 4-phosphate
Step 4 of 5: 4-hydroxythreonine-4-phosphate dehydrogenase (EC 1.1.1.262). Genes: pdxA (SAMN04490244_101220, A0A1H9PJT9)
  4-(phosphooxy)-L-threonine + NAD(+) = 3-amino-2-oxopropyl phosphate + CO2 + NADH [RHEA:32275]
Step 5 of 5: pyridoxine 5'-phosphate synthase (EC 2.6.99.2). Genes: pdxJ (SAMN04490244_10533, A0A1H9U594)
  3-amino-2-oxopropyl phosphate + 1-deoxy-D-xylulose 5-phosphate = pyridoxine 5'-phosphate + phosphate + 2 H2O + H(+) [RHEA:15265]

Pathway: pyridoxine 5'-phosphate biosynthesis (cofactor biosynthesis) in Tranquillimonas rosea.
